Organism: Mycolicibacterium aurum. Proteins placed by automatic annotation (unreviewed entries).

Member: aconitate hydratase (EC 4.2.1.3); 2-methylisocitrate dehydratase (EC 4.2.1.99). Genes: acnA (NCTC10437_02597, A0A448IQG2)
  citrate = D-threo-isocitrate [RHEA:10336]
  (2S,3R)-3-hydroxybutane-1,2,3-tricarboxylate = 2-methyl-cis-aconitate + H2O [RHEA:17941]
Member: 2-methylisocitrate dehydratase (EC 4.2.1.99). Genes: leuC (NCTC10437_01988, A0A3S4RLG2)
  (2S,3R)-3-hydroxybutane-1,2,3-tricarboxylate = 2-methyl-cis-aconitate + H2O [RHEA:17941]

Pathway: propanoate degradation (organic acid metabolism) in Mycolicibacterium aurum.
